RNA processing > organelle machinery > pre-mRNA splicing > plastidial RNA splicing > group-II intron splicing > maturase (MatK)
Triticum dicoccoides, MapMan bin assignment (PLAZA 5.0)

Identifier: 16.11.4.1.1.1
Parent bin: RNA processing > organelle machinery > pre-mRNA splicing > plastidial RNA splicing > group-II intron splicing

Genes assigned to this bin (1):
- TRIDC7BG017690
